Organism: Spheniscus mendiculus. Proteins placed by automatic annotation (unreviewed entries).

Sub-pathway: phosphatidylcholine from phosphocholine
Step 1 of 2: choline-phosphate cytidylyltransferase (EC 2.7.7.15). Genes: Pcyt1b (FQV24_0014264, A0A8J4IT56), PCYT1A (FQV24_0002346, A0A8J4MN16)
  phosphocholine + CTP + H(+) = CDP-choline + diphosphate [RHEA:18997]

Not placed at a step:
Member. Genes: PEMT (FQV24_0003360, A0A8J4MM90)
  1,2-di-(9Z-octadecenoyl)-sn-glycero-3-phosphoethanolamine + S-adenosyl-L-methionine = 1,2-di-(9Z-octadecenoyl)-sn-glycero-3-phospho-N-methylethanolamine + S-adenosyl-L-homocysteine + H(+) [RHEA:70619]
  1,2-di-(9Z,12Z-octadecadienoyl)-sn-glycero-3-phosphoethanolamine + S-adenosyl-L-methionine = 1,2-di-(9Z,12Z-octadecadienoyl)-sn-glycero-3-phospho-N-methylethanolamine + S-adenosyl-L-homocysteine + H(+) [RHEA:70739]
  1-hexadecanoyl-2-(4Z,7Z,10Z,13Z,16Z,19Z-docosahexaenoyl)-sn-glycero-3-phosphoethanolamine + S-adenosyl-L-methionine = 1-hexadecanoyl-2-(4Z,7Z,10Z,13Z,16Z,19Z-docosahexaenoyl)-sn-glycero-3-phospho-N-methylethanolamine + S-adenosyl-L-homocysteine + H(+) [RHEA:70763]
  1,2-di-(9Z-octadecenoyl)-sn-glycero-3-phospho-N-methylethanolamine + S-adenosyl-L-methionine = 1,2-di-(9Z-octadecenoyl)-sn-glycero-3-phospho-N,N-dimethylethanolamine + S-adenosyl-L-homocysteine + H(+) [RHEA:46112]
  1,2-di-(9Z-octadecenoyl)-sn-glycero-3-phospho-N,N-dimethylethanolamine + S-adenosyl-L-methionine = 1,2-di-(9Z-octadecenoyl)-sn-glycero-3-phosphocholine + S-adenosyl-L-homocysteine + H(+) [RHEA:70623]
  1-hexadecanoyl-2-(4Z,7Z,10Z,13Z,16Z,19Z-docosahexaenoyl)-sn-glycero-3-phospho-N,N-dimethylethanolamine + S-adenosyl-L-methionine = 1-hexadecanoyl-2-(4Z,7Z,10Z,13Z,16Z,19Z-docosahexaenoyl)-sn-glycero-3-phosphocholine + S-adenosyl-L-homocysteine + H(+) [RHEA:70771]
  1,2-di-(9Z,12Z-octadecadienoyl)-sn-glycero-3-phospho-N,N-dimethylethanolamine + S-adenosyl-L-methionine = 1,2-di-(9Z,12Z-octadecadienoyl)-sn-glycero-3-phosphocholine + S-adenosyl-L-homocysteine + H(+) [RHEA:70747]
  1-hexadecanoyl-2-(4Z,7Z,10Z,13Z,16Z,19Z-docosahexaenoyl)-sn-glycero-3-phospho-N-methylethanolamine + S-adenosyl-L-methionine = 1-hexadecanoyl-2-(4Z,7Z,10Z,13Z,16Z,19Z-docosahexaenoyl)-sn-glycero-3-phospho-N,N-dimethylethanolamine + S-adenosyl-L-homocysteine + H(+) [RHEA:70767]
  1,2-di-(9Z,12Z,15Z-octadecatrienoyl)-sn-glycero-3-phosphoethanolamine + S-adenosyl-L-methionine = 1,2-di-(9Z,12Z,15Z-octadecatrienoyl)-sn-glycero-3-phospho-N-methylethanolamine + S-adenosyl-L-homocysteine + H(+) [RHEA:70751]
  1,2-di-(9Z,12Z,15Z-octadecatrienoyl)-sn-glycero-3-phospho-N,N-dimethylethanolamine + S-adenosyl-L-methionine = 1,2-di-(9Z,12Z,15Z-octadecatrienoyl)-sn-glycero-3-phosphocholine + S-adenosyl-L-homocysteine + H(+) [RHEA:70759]
  1,2-di-(9Z,12Z-octadecadienoyl)-sn-glycero-3-phospho-N-methylethanolamine + S-adenosyl-L-methionine = 1,2-di-(9Z,12Z-octadecadienoyl)-sn-glycero-3-phospho-N,N-dimethylethanolamine + S-adenosyl-L-homocysteine + H(+) [RHEA:70743]
  1,2-di-(9Z,12Z,15Z-octadecatrienoyl)-sn-glycero-3-phospho-N-methylethanolamine + S-adenosyl-L-methionine = 1,2-di-(9Z,12Z,15Z-octadecatrienoyl)-sn-glycero-3-phospho-N,N-dimethylethanolamine + S-adenosyl-L-homocysteine + H(+) [RHEA:70755]

Pathway: phosphatidylcholine biosynthesis (phospholipid metabolism) in Spheniscus mendiculus.
